Glyoxylate cycle in Planomonospora parontospora subsp. sphaerica

Class: Carbohydrate metabolism. Proteins placed by automatic annotation (unreviewed entries).

Sub-pathway: (S)-malate from isocitrate
Step 2 of 2: malate synthase (EC 2.3.3.9). Genes: PS9374_02454 (A0A171CJL5)
  glyoxylate + acetyl-CoA + H2O = (S)-malate + CoA + H(+) [RHEA:18181]
